L-methionine biosynthesis via salvage pathway in Novosphingobium flavum

Class: Amino-acid biosynthesis. Proteins placed by automatic annotation (unreviewed entries).

Sub-pathway: S-methyl-5-thio-alpha-D-ribose 1-phosphate from S-methyl-5'-thioadenosine (phosphorylase route)
Step 1 of 1: S-methyl-5'-thioadenosine phosphorylase (EC 2.4.2.28). Genes: mtnP (H7F51_00150, A0A7X1FN83)
  S-methyl-5'-thioadenosine + phosphate = 5-(methylsulfanyl)-alpha-D-ribose 1-phosphate + adenine [RHEA:11852]
